# Ascorbate and aldarate metabolism - Delftia sp. Cs1-4
KEGG pathway del00053
Organism: Delftia sp. Cs1-4 (Prokaryotes > Bacteria > Betaproteobacteria > Delftia)
The steps and any description are KEGG's general ones. This genome's genes are matched to them by orthology.
Class: Metabolism > Carbohydrate metabolism

Reactions
L-Gulonate <=> L-Gulono-1,4-lactone. L-Gulono-1,4-lactone + H2O <=> L-Gulonate (R02933, EC 3.1.1.17). Catalysed by gluconolactonase: DelCs14_2577, DelCs14_4364.
D-Glucuronolactone <=> D-Glucarate. D-Glucuronolactone + NAD+ + 2 H2O <=> D-Glucarate + NADH + H+ (R02957, EC 1.2.1.3). Catalysed by aldehyde dehydrogenase (NAD+): DelCs14_0339, DelCs14_1969.
D-Glucarate <=> 5-Dehydro-4-deoxy-D-glucarate. D-Glucarate <=> 5-Dehydro-4-deoxy-D-glucarate + H2O (R02752, EC 4.2.1.40). Catalysed by glucarate dehydratase: DelCs14_0251, DelCs14_0257.
5-Dehydro-4-deoxy-D-glucarate <=> 2,5-Dioxopentanoate. 5-Dehydro-4-deoxy-D-glucarate <=> 2,5-Dioxopentanoate + H2O + CO2 (R02279, EC 4.2.1.41). Catalysed by 5-dehydro-4-deoxyglucarate dehydratase: DelCs14_0254.
2,5-Dioxopentanoate <=> 2-Oxoglutarate. 2,5-Dioxopentanoate + NADP+ + H2O <=> 2-Oxoglutarate + NADPH + H+ (R00264, EC 1.2.1.3). Catalysed by aldehyde dehydrogenase (NAD+): DelCs14_0339, DelCs14_1969.
D-Glucarate <=> 2-Dehydro-3-deoxy-D-glucarate. D-Glucarate <=> 2-Dehydro-3-deoxy-D-glucarate + H2O (R08056, EC 4.2.1.40). Catalysed by glucarate dehydratase: DelCs14_0251, DelCs14_0257.
L-Lyxonate => 2-Dehydro-3-deoxy-L-arabinonate. L-Lyxonate <=> 2-Dehydro-3-deoxy-L-arabinonate + H2O (R12761, EC 4.2.1.176). Catalysed by L-lyxonate dehydratase: DelCs14_1863.
2-Dehydro-3-deoxy-L-arabinonate <=> 2,5-Dioxopentanoate. 2-Dehydro-3-deoxy-L-arabinonate <=> 2,5-Dioxopentanoate + H2O (R02278, EC 4.2.1.43). Catalysed by 2-keto-3-deoxy-L-arabinonate dehydratase: DelCs14_1862.
D-Galactarate <=> 5-Dehydro-4-deoxy-D-glucarate. D-Galactarate <=> 5-Dehydro-4-deoxy-D-glucarate + H2O (R05608, EC 4.2.1.42). Catalysed by galactarate dehydratase: DelCs14_0259; L-talarate/galactarate dehydratase: DelCs14_2561.
